Cysteine biosynthesis in Pontibacter korlensis X14-1T

Genome GCF_000973725.1 (Bacteroidota); 6 of 8 orthologous groups present.

- CysN, Sulfate adenylyltransferase large subunit (COG2895; EC 2.7.7.4): PKOR_RS12930 (WP_046311268.1, 418 aa)
  sulfate + ATP + H(+) = adenosine 5'-phosphosulfate + diphosphate
- CysC, Adenylylsulfate kinase (COG0529; EC 2.7.1.25): PKOR_RS20755 (WP_046313221.1, 206 aa)
  adenosine 5'-phosphosulfate + ATP = 3'-phosphoadenylyl sulfate + ADP + H(+)
- CysH, Phosphoadenylyl sulfate (PAPS) reductase (COG0175; EC 1.8.4.8): PKOR_RS12935 (WP_046311269.1, 302 aa), PKOR_RS12940 (WP_046311271.1, 239 aa)
  [thioredoxin]-disulfide + sulfite + adenosine 3',5'-bisphosphate + 2 H(+) = [thioredoxin]-dithiol + 3'-phosphoadenylyl sulfate
- CysI, Sulfite reductase beta subunit (hemoprotein) (COG0155; EC 1.8.1.2): PKOR_RS12905 (WP_046311263.1, 703 aa)
  hydrogen sulfide + 3 NADP(+) + 3 H2O = sulfite + 3 NADPH + 4 H(+)
- CysE, Serine acetyltransferase (COG1045; EC 2.3.1.30): PKOR_RS00860 (WP_046308659.1, 182 aa), PKOR_RS02415 (WP_046308939.1, 277 aa), PKOR_RS15410 (WP_046311887.1, 179 aa)
  L-serine + acetyl-CoA = O-acetyl-L-serine + CoA
- CysK, Cysteine synthase (COG0031; EC 2.5.1.47): PKOR_RS02410 (WP_046308938.1, 305 aa), PKOR_RS21260 (WP_046313367.1, 294 aa)
  O-acetyl-L-serine + hydrogen sulfide = L-cysteine + acetate
Not found in this genome: MET3 (COG2046), CysJ (COG0369)
